Cofactor and Prosthetic Group Biosynthesis in Clostridium novyi NT
Subsystem of EMBL GEMs Clostridium novyi NT, a genome-scale metabolic model of Clostridium novyi NT. It holds 87 reactions and 70 genes.
The model file names no subsystems; reactions are grouped by the subsystem or pathway that their identifiers have in BiGG, VMH, KEGG or MetaCyc, so a group may be only a fragment of its pathway.

- Chorismate + L-Glutamine → 4-amino-4-deoxychorismate + L-Glutamate in the cytosol. 4-amino-4-deoxychorismate synthase (EC 2.6.1.85), encoded by pabB and NT01CX_RS09535.
- 4-amino-4-deoxychorismate → 4-Aminobenzoate + H+ + Pyruvate in the cytosol. 4-aminobenzoate synthase (EC 4.1.3.38), encoded by mltG or NT01CX_RS09525.
- Glyceraldehyde 3-phosphate + H+ + Pyruvate → CO2 + 1-deoxy-D-xylulose 5-phosphate in the cytosol. 1-deoxy-D-xylulose 5-phosphate synthase (EC 2.2.1.7), encoded by dxs.
- 1-deoxy-D-xylulose 5-phosphate + H+ + NADPH → 2-C-methyl-D-erythritol 4-phosphate + NADP+ in the cytosol. 1-deoxy-D-xylulose reductoisomerase (EC 1.1.1.267), encoded by dxr.
- 2-C-methyl-D-erythritol 4-phosphate + CTP + H+ → 4-(cytidine 5'-diphospho)-2-C-methyl-D-erythritol + Diphosphate in the cytosol. 2-C-methyl-D-erythritol 4-phosphate cytidylyltransferase (EC 2.7.7.60), encoded by ispD.
- 4-(cytidine 5'-diphospho)-2-C-methyl-D-erythritol + ATP → 2-phospho-4-(cytidine 5'-diphospho)-2-C-methyl-D-erythritol + ADP + H+ in the cytosol. 4-(cytidine 5'-diphospho)-2-C-methyl-D-erythritol kinase (EC 2.7.1.148), encoded by ispE.
- 2-phospho-4-(cytidine 5'-diphospho)-2-C-methyl-D-erythritol → 2-C-methyl-D-erythritol 2,4-cyclodiphosphate + CMP in the cytosol. 2-C-methyl-D-erythritol 2,4-cyclodiphosphate synthase (EC 4.6.1.12), encoded by ispF.
- 2-C-methyl-D-erythritol 2,4-cyclodiphosphate + NADH → 1-hydroxy-2-methyl-2-(E)-butenyl 4-diphosphate + H2O + NAD+ in the cytosol. 2C-methyl-D-erythritol 2,4 cyclodiphosphate dehydratase, encoded by ispG.
- H+ + 1-hydroxy-2-methyl-2-(E)-butenyl 4-diphosphate + NADH → Dimethylallyl diphosphate + H2O + NAD+ in the cytosol. 1-hydroxy-2-methyl-2-(E)-butenyl 4-diphosphate reductase (dmpp) (EC 1.17.1.2), encoded by NT01CX_RS06040.
- Dimethylallyl diphosphate + Isopentenyl diphosphate → Geranyl diphosphate + Diphosphate in the cytosol. Dimethylallyltranstransferase (EC 2.5.1.1), encoded by NT01CX_RS05495.
- Geranyl diphosphate + Isopentenyl diphosphate → Farnesyl diphosphate + Diphosphate in the cytosol. Geranyltranstransferase (EC 2.5.1.10), encoded by NT01CX_RS05495.
- Farnesyl diphosphate + 5 Isopentenyl diphosphate → All-trans-Octaprenyl diphosphate + 5 Diphosphate in the cytosol. Octaprenyl pyrophosphate synthase (EC 2.5.1.90), no gene assigned.
- 1,4-Dihydroxy-2-naphthoate + All-trans-Octaprenyl diphosphate → 2-Demethylmenaquinone 8 + CO2 + H+ + Diphosphate in the cytosol. 1,4-dihydroxy-2-naphthoate octaprenyltransferase, no gene assigned.
- 2-Demethylmenaquinone 8 + S-Adenosyl-L-methionine → S-Adenosyl-L-homocysteine + H+ + Menaquinone 8 in the cytosol. S-adenosylmethione:2-demethylmenaquinone methyltransferase, encoded by NT01CX_RS02690.
- Farnesyl diphosphate + 8 Isopentenyl diphosphate → 8 Diphosphate + Undecaprenyl diphosphate in the cytosol. Undecaprenyl diphosphate synthase (EC 2.5.1, 2.5.1.31, 2.5.1.), encoded by NT01CX_RS06275.
- H+ + 1-hydroxy-2-methyl-2-(E)-butenyl 4-diphosphate + NADH → H2O + Isopentenyl diphosphate + NAD+ in the cytosol. 1-hydroxy-2-methyl-2-(E)-butenyl 4-diphosphate reductase (ipdp) (EC 1.17.1.2), encoded by NT01CX_RS06040.
- 1-deoxy-D-xylulose 5-phosphate + NAD+ + O-Phospho-4-hydroxy-L-threonine → CO2 + H+ + 2 H2O + NADH + Pyridoxine 5'-phosphate + Phosphate in the cytosol. Pyridoxine 5'-phosphate synthase, encoded by pdxA.
- H2O + Pyridoxine 5'-phosphate → Phosphate + Pyridoxine in the cytosol. Pyridoxine 5-phosphate phosphatase (EC 3.1.3.74), encoded by NT01CX_RS02635.
- ATP + L-Cysteine + 1-deoxy-D-xylulose 5-phosphate + L-Tyrosine → 4-Methyl-5-(2-phosphoethyl)-thiazole + L-Alanine + AMP + CO2 + H+ + H2O + Diphosphate + 4-Hydroxy-benzyl alcohol in the cytosol. Thiazole phosphate synthesis, encoded by NT01CX_RS02815 or hydG.
- 2-Methyl-4-amino-5-hydroxymethylpyrimidine diphosphate + 4-Methyl-5-(2-phosphoethyl)-thiazole + H+ → Diphosphate + Thiamin monophosphate in the cytosol. Thiamine-phosphate diphosphorylase (EC 2.5.1.3), encoded by NT01CX_RS03155 or thiE.
- ATP + Thiamin monophosphate → ADP + Thiamine diphosphate in the cytosol. Thiamine-phosphate kinase (EC 2.7.4.16), encoded by NT01CX_RS09765.
- ATP + Dihydropteroate + L-Glutamate → ADP + 7,8-Dihydrofolate + H+ + Phosphate in the cytosol. Dihydrofolate synthase (EC 6.3.2.17), encoded by WP_039243285.1.
- 7,8-Dihydrofolate + H+ + NADPH ⇌ NADP+ + 5,6,7,8-Tetrahydrofolate in the cytosol. Dihydrofolate reductase (EC 1.5.1.3), encoded by NT01CX_RS01690.
- ATP + L-Glutamate + TRNA (Glu) → AMP + L-Glutamyl-tRNA(Glu) + Diphosphate in the cytosol. Glutamyl-tRNA synthetase (EC 6.1.1.24), encoded by gltX.
- L-Glutamyl-tRNA(Glu) + H+ + NADPH → L-Glutamate 1-semialdehyde + NADP+ + TRNA (Glu) in the cytosol. Glutamyl-tRNA reductase (EC 1.2.1.70), encoded by hemA.
- L-Glutamate 1-semialdehyde ⇌ 5-Amino-4-oxopentanoate in the cytosol. Glutamate-1-semialdehyde aminotransferase (EC 5.4.3.8), encoded by hemL.
- 2 5-Amino-4-oxopentanoate → H+ + 2 H2O + Porphobilinogen in the cytosol. Porphobilinogen synthase (EC 4.2.1.24), encoded by hemB.
- H2O + 4 Porphobilinogen → Hydroxymethylbilane + 4 Ammonium in the cytosol. Hydroxymethylbilane synthase (EC 4.3.1.8), encoded by hemC.
- Hydroxymethylbilane → H2O + Uroporphyrinogen III in the cytosol. Uroporphyrinogen-III synthase (EC 4.2.1.75), encoded by cobA.
- 2 S-Adenosyl-L-methionine + Uroporphyrinogen III → 2 S-Adenosyl-L-homocysteine + Dihydrosirohydrochlorin + H+ in the cytosol. Uroporphyrinogen methyltransferase (EC 2.1.1.107), encoded by cobA or NT01CX_RS08980.
- Dihydrosirohydrochlorin + NAD+ → H+ + NADH + Sirohydrochlorin in the cytosol. Sirohydrochlorin dehydrogenase (NAD) (EC 1.3.1.76), encoded by NT01CX_RS08980.
- Fe2+ + Sirohydrochlorin → 3 H+ + Siroheme in the cytosol. Sirohydrochlorin ferrochelatase (EC 4.99.1.4), encoded by NT01CX_RS08980.
- 4 H+ + Uroporphyrinogen III → 4 CO2 + Coproporphyrinogen III in the cytosol. Uroporphyrinogen decarboxylase (uroporphyrinogen III) (EC 4.1.1.37), no gene assigned.
- Coproporphyrinogen III + 2 H+ + O2 → 2 CO2 + 2 H2O + Protoporphyrinogen IX in the cytosol. Coproporphyrinogen oxidase (O2 required) (EC 1.3.3.3), encoded by NT01CX_RS04820.
- 1.5 O2 + Protoporphyrinogen IX → 3 H2O + Protoporphyrin in the cytosol. Protoporphyrinogen oxidase (aerobic) (EC 1.3.3.4), encoded by prmC.
- Fe2+ + Protoporphyrin → 2 H+ + Protoheme in the cytosol. Ferrochelatase (EC 4.99.1.1), no gene assigned.
- L-Glutamate + 2-Oxo-3-hydroxy-4-phosphobutanoate ⇌ 2-Oxoglutarate + O-Phospho-4-hydroxy-L-threonine in the cytosol. O-Phospho-4-hydroxy-L-threonine:2-oxoglutarate aminotransferase (EC 2.6.1.52), no gene assigned.
- H2O + O-Phospho-4-hydroxy-L-threonine → 4-Hydroxy-L-threonine + Phosphate in the cytosol. 4-Hydroxy-L-threonine synthase (EC 4.2.3.1), encoded by thrC.
- 4-Hydroxy-L-threonine + ATP → ADP + H+ + O-Phospho-4-hydroxy-L-threonine in the cytosol. 4-Hydroxy-L-threonine kinase (EC 2.7.1), no gene assigned.
- 5-amino-1-(5-phospho-D-ribosyl)imidazole + H2O + NAD+ → 4-Amino-2-methyl-5-phosphomethylpyrimidine + 2 Formate + 3 H+ + NADH in the cytosol. 4-amino-2-methyl-5-phosphomethylpyrimidine synthetase, encoded by thiC.
- 4-Amino-2-methyl-5-phosphomethylpyrimidine + ATP → 2-Methyl-4-amino-5-hydroxymethylpyrimidine diphosphate + ADP in the cytosol. Phosphomethylpyrimidine kinase (EC 2.7.4.7), encoded by thiD.
- L-Aspartate + H+ → Beta-Alanine + CO2 in the cytosol. Aspartate 1-decarboxylase (EC 4.1.1.15), encoded by panD or NT01CX_RS02280.
- Beta-Alanine + ATP + (R)-Pantoate → AMP + H+ + (R)-Pantothenate + Diphosphate in the cytosol. Pantothenate synthase (EC 6.3.2.1), encoded by panC.
- ATP + (R)-Pantothenate → D-4'-Phosphopantothenate + ADP + H+ in the cytosol. Pantothenate kinase (EC 2.7.1.33), encoded by NT01CX_RS00880 or udk.
- D-4'-Phosphopantothenate + CTP + L-Cysteine → N-((R)-4-Phosphopantothenoyl)-L-cysteine + CMP + H+ + Diphosphate in the cytosol. Phosphopantothenate-cysteine ligase (EC 6.3.2.5), encoded by coaBC.
- N-((R)-4-Phosphopantothenoyl)-L-cysteine + H+ → CO2 + Pantetheine 4'-phosphate in the cytosol. Phosphopantothenoylcysteine decarboxylase (EC 4.1.1.36), encoded by coaBC.
- ATP + H+ + Pantetheine 4'-phosphate → Dephospho-CoA + Diphosphate in the cytosol. Pantetheine-phosphate adenylyltransferase (EC 2.7.7.3), encoded by coaD.
- ATP + Dephospho-CoA → ADP + CoA + H+ in the cytosol. Dephospho-CoA kinase (EC 2.7.1.24), encoded by coaE.
- L-Aspartate + Ubiquinone-8 → H+ + Iminoaspartate + Ubiquinol-8 in the cytosol. L-aspartate oxidase, no gene assigned.
- Dihydroxyacetone phosphate + Iminoaspartate → 2 H2O + Phosphate + Quinolinate in the cytosol. Quinolinate synthase (EC 2.5.1.72), encoded by WP_011722589.1.
- 2 H+ + 5-Phospho-alpha-D-ribose 1-diphosphate + Quinolinate → CO2 + Nicotinate D-ribonucleotide + Diphosphate in the cytosol. Nicotinate-nucleotide diphosphorylase (carboxylating) (EC 2.4.2.19), encoded by nadC.
- L-Aspartate + Fumarate → H+ + Iminoaspartate + Succinate in the cytosol. L-aspartate oxidase (EC 1.5.99), no gene assigned.
- Dethiobiotin + 2 Sulfur ⇌ Biotin + Hydrogen sulfide in the cytosol. Biotin synthase (EC 2.8.1.6), encoded by hydE.
- S-Adenosyl-L-methionine + Dethiobiotin + Sulfur → Biotin + 5'-Deoxyadenosine + H+ + L-Methionine in the cytosol. Biotin synthase (EC 2.8.1.6), encoded by bioB.
- 5'-Deoxyadenosine + H2O → 5'-deoxyribose + Adenine in the cytosol. 5'-deoxyadenosine nuclosidase, no gene assigned.
- D-Ribulose 5-phosphate → 3,4-dihydroxy-2-butanone 4-phosphate + Formate + H+ in the cytosol. 3,4-Dihydroxy-2-butanone-4-phosphate synthase (EC 4.1.99.12), encoded by NT01CX_RS11175.
- 4-(1-D-Ribitylamino)-5-aminouracil + 3,4-dihydroxy-2-butanone 4-phosphate → 6,7-Dimethyl-8-(1-D-ribityl)lumazine + 2 H2O + Phosphate in the cytosol. Riboflavin synthase (EC 2.5.1.78), encoded by ribH.
- 2 6,7-Dimethyl-8-(1-D-ribityl)lumazine → 4-(1-D-Ribitylamino)-5-aminouracil + Riboflavin in the cytosol. Riboflavin synthase (EC 2.5.1.9), no gene assigned.
- ATP + Riboflavin → ADP + FMN + H+ in the cytosol. Riboflavin kinase (EC 2.7.1.26), encoded by NT01CX_RS06210.
- ATP + FMN + H+ → FAD + Diphosphate in the cytosol. FMN adenylyltransferase (EC 2.7.7.2), encoded by NT01CX_RS06210.
- FMN + H+ + NADH → Reduced FMN + NAD+ in the cytosol. FMN reductase (EC 1.5.1.42), encoded by NT01CX_RS07825.
- D-Erythrose 4-phosphate + H2O + NAD+ ⇌ 4-Phospho-D-erythronate + 2 H+ + NADH in the cytosol. Erythrose 4-phosphate dehydrogenase (EC 1.2.1.72), no gene assigned.
- 4-Phospho-D-erythronate + NAD+ ⇌ H+ + NADH + 2-Oxo-3-hydroxy-4-phosphobutanoate in the cytosol. Erythronate 4-phosphate (4per) dehydrogenase (EC 1.1.1.290), encoded by serA.
- Oxidized glutathione + H+ + NADPH ⇌ 2 Reduced glutathione + NADP+ in the cytosol. Glutathione oxidoreductase (EC 1.8.1.7), no gene assigned.
- GTP + H2O → 2-Amino-4-hydroxy-6-(erythro-1,2,3-trihydroxypropyl)dihydropteridine triphosphate + Formate + H+ in the cytosol. GTP cyclohydrolase I (EC 3.5.4.16), encoded by WP_011722853.1.
- 2-Amino-4-hydroxy-6-(erythro-1,2,3-trihydroxypropyl)dihydropteridine triphosphate + H2O → Dihydroneopterin monophosphate + H+ + Diphosphate in the cytosol. Dihydroneopterin triphosphate pyrophosphatase (EC 3.6.1.67), encoded by NT01CX_RS05660 or recQ.
- Dihydroneopterin monophosphate + H2O → Dihydroneopterin + Phosphate in the cytosol. Dihydroneopterin monophosphate dephosphorylase (EC 3.6.1.-), encoded by recQ.
- GTP + 3 H2O → 2,5-Diamino-6-(ribosylamino)-4-(3H)-pyrimidinone 5'-phosphate + Formate + 2 H+ + Diphosphate in the cytosol. GTP cyclohydrolase II (25drapp) (EC 3.5.4.25), encoded by NT01CX_RS11175.
- 2,5-Diamino-6-(ribosylamino)-4-(3H)-pyrimidinone 5'-phosphate + H+ + H2O → 5-Amino-6-(5'-phosphoribosylamino)uracil + Ammonium in the cytosol. Diaminohydroxyphosphoribosylaminopryrimidine deaminase (25drapp) (EC 3.5.4.26), no gene assigned.
- 5-Amino-6-(5'-phosphoribosylamino)uracil + H+ + NADPH → 5-Amino-6-(5'-phosphoribitylamino)uracil + NADP+ in the cytosol. 5-amino-6-(5-phosphoribosylamino)uracil reductase (EC 1.1.1.193), encoded by ribD.
- 5-Amino-6-(5'-phosphoribitylamino)uracil + H2O → 4-(1-D-Ribitylamino)-5-aminouracil + Phosphate in the cytosol. Pyrimidine phosphatase (EC 3.1.3.-), no gene assigned.
- ATP + GTP → AMP + Guanosine 3'-diphosphate 5'-triphosphate + H+ in the cytosol. GTP diphosphokinase (EC 2.7.6.5), encoded by yjbM or NT01CX_RS04805.
- Guanosine 3'-diphosphate 5'-triphosphate + H2O → GTP + Diphosphate in the cytosol. Guanosine 3'-diphosphate 5'-triphosphate 3'-diphosphatase (EC 3.1.7.2), no gene assigned.
- 4-Amino-5-hydroxymethyl-2-methylpyrimidine + ATP → 4-Amino-2-methyl-5-phosphomethylpyrimidine + ADP + H+ in the cytosol. Hydroxymethylpyrimidine kinase (ATP) (EC 2.7.1.49), encoded by thiD.
- 3-Methyl-2-oxobutanoate + H2O + 5,10-Methylenetetrahydrofolate → 2-Dehydropantoate + 5,6,7,8-Tetrahydrofolate in the cytosol. 3-methyl-2-oxobutanoate hydroxymethyltransferase (EC 2.1.2.11), encoded by panB.
- 2-Dehydropantoate + H+ + NADPH → NADP+ + (R)-Pantoate in the cytosol. 2-dehydropantoate 2-reductase (EC 1.1.1.169), encoded by NT01CX_RS00450 or ilvC.
- H2O + NAD+ → AMP + 2 H+ + NMN in the cytosol. NAD diphosphatase (EC 3.6.1.9), encoded by ligA or NT01CX_RS11630.
- ATP + NAD+ → ADP + H+ + NADP+ in the cytosol. NAD kinase (EC 2.7.1.23), encoded by NT01CX_RS05510.
- ATP + Deamino-NAD+ + Ammonium → AMP + H+ + NAD+ + Diphosphate in the cytosol. NAD synthase (nh3) (EC 6.3.1.5), encoded by NT01CX_RS08210.
- H2O + Nicotinamide → Nicotinate + Ammonium in the cytosol. Nicotinamidase (EC 3.5.1.19), encoded by NT01CX_RS07235.
- O-Succinylbenzoyl-CoA → CoA + 1,4-Dihydroxy-2-naphthoate in the cytosol. Naphthoate synthase (EC 4.1.3.36), no gene assigned.
- [2Fe-2S] iron-sulfur cluster + S-Adenosyl-L-methionine + Dethiobiotin → [2Fe-1S] desulfurated iron-sulfur cluster + Biotin + 5'-Deoxyadenosine + H+ + L-Methionine in the cytosol. Biotin synthase, encoded by bioB.
- [2Fe-1S] desulfurated iron-sulfur cluster + IscS with bound sulfur + IscU scaffold protein → 4 H+ + IscS sulfur acceptor protein + IscU with bound [2Fe-2S] cluster in the cytosol. ISC [2Fe-2S] regeneration, encoded by nifS and WP_039225364.1.
- L-Cysteine + IscS sulfur acceptor protein → L-Alanine + IscS with bound sulfur in the cytosol. ISC Cysteine desulfuration, encoded by nifS.
- 4 H+ + IscU with bound [2Fe-2S] cluster → [2Fe-2S] iron-sulfur cluster + IscU scaffold protein in the cytosol. ISC [2Fe-2S] Transfer, encoded by nifS and WP_039225364.1.
- ATP + Pyridoxal → ADP + H+ + Pyridoxal 5'-phosphate in the cytosol. Pyridoxal kinase (EC 2.7.1.35), no gene assigned.
- H2O + Pyridoxal 5'-phosphate → Phosphate + Pyridoxal in the cytosol. Pyridoxal 5-phosphate phosphatase (EC 3.1.3.74), encoded by NT01CX_RS02430 or NT01CX_RS02635 or NT01CX_RS09880.